Pathway: Base excision repair - Paenibacillus stellifer
KEGG pathway pste03410
Organism: Paenibacillus stellifer (Prokaryotes > Bacteria > Bacilli > Paenibacillus)
Derived from the reference map by orthology, which does not show that the pathway is active here.
Only part of this genome's gene assignments is listed here.
Class: Genetic Information Processing > Replication and repair

Base excision repair (BER) is the predominant DNA damage repair pathway for the processing of small base lesions, derived from oxidation and alkylation damages. BER is normally defined as DNA repair initiated by lesion-specific DNA glycosylases and completed by either of the two sub-pathways: short-patch BER where only one nucleotide is replaced and long-patch BER where 2-13 nucleotides are replaced. Each sub-pathway of BER relies on the formation of protein complexes that assemble at the site of the DNA lesion and facilitate repair in a coordinated fashion. This process of complex formation appears to provide an increase in specificity and efficiency to the BER pathway, thereby facilitating the maintenance of genome integrity by preventing the accumulation of highly toxic repair intermediates.

Genes
  PSTEL_12810: exodeoxyribonuclease III [K01142; EC 3.1.11.2]
  PSTEL_06945: deoxyribonuclease IV [K01151; EC 3.1.21.2]
  PSTEL_15635: endonuclease IV [K01151; EC 3.1.21.2]
  PSTEL_19860: DNA-3-methyladenine glycosylase [K01246; EC 3.2.2.20]
  PSTEL_01755: hypothetical protein [K01247; EC 3.2.2.21]
  PSTEL_24395: NAD-dependent DNA ligase LigA [K01972; EC 6.5.1.2]
  PSTEL_10130: DNA polymerase I [K02335; EC 2.7.7.7]
  PSTEL_03340: adenine glycosylase [K03575; EC 3.2.2.31]
  PSTEL_18585: uracil-DNA glycosylase [K03648; EC 3.2.2.27]
  PSTEL_05640: DNA glycosylase [K03649; EC 3.2.2.28]
  PSTEL_00905: 3-methyladenine DNA glycosylase [K03652; EC 3.2.2.21]
  PSTEL_20320: single-stranded DNA exonuclease [K07462; EC 3.1.-.-]
  PSTEL_10135: 5-hydroxymethyluracil DNA glycosylase [K10563; EC 3.2.2.23, 4.2.99.18]
  PSTEL_15640: formamidopyrimidine-DNA glycosylase [K10563; EC 3.2.2.23, 4.2.99.18]
  PSTEL_17215: endonuclease III [K10773; EC 3.2.2.-, 4.2.99.18]
